# Selenocompound metabolism - Vulcanisaeta distributa
KEGG pathway vdi00450
Organism: Vulcanisaeta distributa (Prokaryotes > Archaea > Thermoproteota > Vulcanisaeta)
Projected from a reference pathway through KEGG orthologs, so not all of it need apply to this organism.
Class: Metabolism > Metabolism of other amino acids

[Reactions]
* Selenate => Adenylyl selenate. ATP + Selenate <=> Diphosphate + Adenylyl selenate (R04929, EC 2.7.7.4). Catalysed by sulfate adenylyltransferase: Vdis_2088.
* L-Selenocysteine => L-Selenocystathionine. O-Phosphorylhomoserine + L-Selenocysteine <=> L-Selenocystathionine + Orthophosphate (R04944, EC 2.5.1.48). Catalysed by cystathionine gamma-synthase: Vdis_1046.
* Selenohomocysteine => L-Selenomethionine. Selenohomocysteine + 5-Methyltetrahydropteroyltri-L-glutamate <=> L-Selenomethionine + Tetrahydropteroyltri-L-glutamate (R09365, EC 2.1.1.14). Catalysed by 5-methyltetrahydropteroyltriglutamate--homocysteine methyltransferase: Vdis_0209, Vdis_0988.
* L-Selenomethionine => Selenomethionyl-tRNA(Met). ATP + L-Selenomethionine + tRNA(Met) <=> AMP + Diphosphate + Selenomethionyl-tRNA(Met) (R04773, EC 6.1.1.10). Catalysed by methionyl-tRNA synthetase: Vdis_1868.
* L-Selenocysteine => L-Selenocystathionine. O-Succinyl-L-homoserine + L-Selenocysteine <=> L-Selenocystathionine + Succinate (R04946, EC 2.5.1.48). Catalysed by cystathionine gamma-synthase: Vdis_1046.
* Selenite => Hydrogen selenide. Hydrogen selenide + 3 NADP+ + 3 H2O <=> Selenite + 3 NADPH + 5 H+ (R03596, EC 1.8.1.9). Catalysed by thioredoxin reductase (NADPH): Vdis_2117, Vdis_2330.
* Methylselenic acid => Methaneselenol. 2 NADPH + 2 H+ + Methylselenic acid <=> 2 NADP+ + 2 H2O + Methaneselenol (R09372, EC 1.8.1.9). Catalysed by thioredoxin reductase (NADPH): Vdis_2117, Vdis_2330.
